Hexose metabolism in Capnocytophaga leadbetteri

Class: Carbohydrate metabolism. Proteins placed by automatic annotation (unreviewed entries).

Member: aldose 1-epimerase (EC 5.1.3.3). Genes: CGC53_00525 (A0A250F719), CGC53_02605 (A0A250F855)
  alpha-D-glucose = beta-D-glucose [RHEA:10264]
